Pentose phosphate pathway in Heliobacterium mobile

Class: Carbohydrate degradation. Proteins placed by automatic annotation (unreviewed entries).

Sub-pathway: D-glyceraldehyde 3-phosphate and beta-D-fructose 6-phosphate from D-ribose 5-phosphate and D-xylulose 5-phosphate (non-oxidative stage)
Step 2 of 3: transaldolase (EC 2.2.1.2). Genes: fsa (GJ688_11270, Q8GE17)
  D-sedoheptulose 7-phosphate + D-glyceraldehyde 3-phosphate = D-erythrose 4-phosphate + beta-D-fructose 6-phosphate [RHEA:17053]
